A KEGG organism pathway
Organism: Kingella potus (Prokaryotes > Bacteria > Betaproteobacteria > Kingella)
Derived from the reference map by orthology, which does not show that the pathway is active here.

[Reactions]
UDP-N-acetyl-alpha-D-glucosamine => UDP-N-acetyl-3-(1-carboxyvinyl)-D-glucosamine. Phosphoenolpyruvate + UDP-N-acetyl-alpha-D-glucosamine <=> UDP-N-acetyl-3-(1-carboxyvinyl)-D-glucosamine + Orthophosphate (R00660, EC 2.5.1.7). Catalysed by UDP-N-acetylglucosamine 1-carboxyvinyltransferase: murA (LVJ84_03540).
UDP-N-acetylmuramate => UDP-N-acetylmuramoyl-L-alanine. ATP + UDP-N-acetylmuramate + L-Alanine <=> ADP + Orthophosphate + UDP-N-acetylmuramoyl-L-alanine (R03193, EC 6.3.2.8). Catalysed by UDP-N-acetylmuramate--alanine ligase: murC (LVJ84_01790).
UDP-N-acetylmuramoyl-L-alanine => UDP-N-acetylmuramoyl-L-alanyl-D-glutamate. ATP + UDP-N-acetylmuramoyl-L-alanine + D-Glutamate <=> ADP + Orthophosphate + UDP-N-acetylmuramoyl-L-alanyl-D-glutamate (R02783, EC 6.3.2.9). Catalysed by UDP-N-acetylmuramoylalanine--D-glutamate ligase: murD (LVJ84_01765).
UDPMurNAc(oyl-L-Ala-D-gamma-Glu-L-Lys-D-Ala-D-Ala) + di-trans,poly-cis-Undecaprenyl phosphate => MurAc(oyl-L-Ala-D-gamma-Glu-L-Lys-D-Ala-D-Ala)-diphospho-undecaprenol. UDPMurNAc(oyl-L-Ala-D-gamma-Glu-L-Lys-D-Ala-D-Ala) + di-trans,poly-cis-Undecaprenyl phosphate <=> UMP + MurAc(oyl-L-Ala-D-gamma-Glu-L-Lys-D-Ala-D-Ala)-diphospho-undecaprenol (R05629, EC 2.7.8.13). Catalysed by phospho-N-acetylmuramoyl-pentapeptide-transferase: mraY (LVJ84_01750).
UDP-N-acetylmuramoyl-L-alanyl-D-glutamyl-6-carboxy-L-lysyl-D-alanyl-D-alanine + di-trans,poly-cis-Undecaprenyl phosphate => Undecaprenyl-diphospho-N-acetylmuramoyl-L-alanyl-D-glutamyl-meso-2,6-diaminopimeloyl-D-alanyl-D-alanine. UDP-N-acetylmuramoyl-L-alanyl-D-glutamyl-6-carboxy-L-lysyl-D-alanyl-D-alanine + di-trans,poly-cis-Undecaprenyl phosphate <=> UMP + Undecaprenyl-diphospho-N-acetylmuramoyl-L-alanyl-D-glutamyl-meso-2,6-diaminopimeloyl-D-alanyl-D-alanine (R05630, EC 2.7.8.13). Catalysed by phospho-N-acetylmuramoyl-pentapeptide-transferase: mraY.
di-trans,poly-cis-Undecaprenyl diphosphate => di-trans,poly-cis-Undecaprenyl phosphate. di-trans,poly-cis-Undecaprenyl diphosphate + H2O <=> di-trans,poly-cis-Undecaprenyl phosphate + Orthophosphate (R05627, EC 3.6.1.27). Catalysed by undecaprenyl-diphosphatase: LVJ84_06215.

The pathway described above: Peptidoglycan biosynthesis - Kingella potus
KEGG pathway kpot00550
Class: Metabolism > Glycan biosynthesis and metabolism
